MapMan bin: Multi-process regulation > UPR (Unfolded Protein Response) signalling > S1P/S2P-bZIP17/28 pathway
Species: Zea mays
Database: MapMan bin assignment (PLAZA 5.0)
Identifier: 27.11.2
Parent bin: Multi-process regulation > UPR (Unfolded Protein Response) signalling
Child terms with annotated genes: Multi-process regulation > UPR (Unfolded Protein Response) signalling > S1P/S2P-bZIP17/28 pathway > transcription factor protease (S1P) (1); Multi-process regulation > UPR (Unfolded Protein Response) signalling > S1P/S2P-bZIP17/28 pathway > transcription factor protease (S2P) (1); Multi-process regulation > UPR (Unfolded Protein Response) signalling > S1P/S2P-bZIP17/28 pathway > transcription factor (bZIP17/28) (2); Multi-process regulation > UPR (Unfolded Protein Response) signalling > S1P/S2P-bZIP17/28 pathway > regulatory co-chaperone (BAG7) (2)

Multi-process regulation > UPR (Unfolded Protein Response) signalling > S1P/S2P-bZIP17/28 pathway > transcription factor protease (S1P) (1):
- LOC103638020 (subtilisin-like protease SBT6.1)

Multi-process regulation > UPR (Unfolded Protein Response) signalling > S1P/S2P-bZIP17/28 pathway > transcription factor protease (S2P) (1):
LOC100272369

Multi-process regulation > UPR (Unfolded Protein Response) signalling > S1P/S2P-bZIP17/28 pathway > transcription factor (bZIP17/28) (2):
LOC100281685, LOC100285782

Multi-process regulation > UPR (Unfolded Protein Response) signalling > S1P/S2P-bZIP17/28 pathway > regulatory co-chaperone (BAG7) (2):
LOC100273212 LOC100283684
